EMBL GEMs Ferrimonas futtsuensis DSM 18154: Amino acids and related molecules
Organism: Ferrimonas futtsuensis DSM 18154
5 reactions and 3 genes.
The model file names no subsystems; reactions are grouped by the subsystem or pathway that their identifiers have in BiGG, VMH, KEGG or MetaCyc, so a group may be only a fragment of its pathway.

1. Dihydroxy acid dehydratase  2 3 dihydroxy 3 methylpentanoate
   (R)-2,3-Dihydroxy-3-methylpentanoate => H2O + R 2 Oxo 3 methylpentanoate  (cytosol)

2. Isoleucine dehydrogenase, EC 1.4.1.20, 1.4.1.9
   H2O + L-Isoleucine + NAD+ <=> H+ + NADH + Ammonium + R 2 Oxo 3 methylpentanoate  (cytosol)
   Genes: WP_028108242.1

3. Histidinol phosphate transaminase, EC 2.6.1.9
   L-Glutamate + 3-(Imidazol-4-yl)-2-oxopropyl phosphate => 2-Oxoglutarate + H+ + L-Histidinol phosphate  (cytosol)
   Genes: WP_028108416.1

4. Ornithine carbamoyltransferase, EC 2.1.3.3
   Carbamoyl phosphate + L Ornithine <=> L-Citrulline + H+ + Phosphate  (cytosol)
   Genes: WP_028109650.1

5. O succinylhomoserine lyase  methanethiol, EC 4.2.99.9
   O-Succinyl-L-homoserine + Methanethiol => H+ + L-Methionine + Succinate  (cytosol)

Genes: WP_028108416.1, WP_028108242.1, WP_028109650.1